EMBL GEMs Tolypothrix bouteillei VB521301: Fructose and mannose metabolism
Organism: Tolypothrix bouteillei VB521301
3 reactions and 4 genes.
The model file names no subsystems; reactions are grouped by the subsystem or pathway that their identifiers have in BiGG, VMH, KEGG or MetaCyc, so a group may be only a fragment of its pathway.

reaction | equation | compartment | EC | gene rule | PMID
D Fructose 1 phosphate D glyceraldehyde 3 phosphate lyase | D-Fructose 1-phosphate <=> Dihydroxyacetone phosphate + D-Glyceraldehyde | cytosol | 4.1.2.13 | WP_038084930.1 | -
Mannose 1 phosphate guanylyltransferase | GTP + H+ + D-Mannose 1-phosphate => GDP-D-mannose + Diphosphate | cytosol | 2.7.7.13 | WP_038082871.1 or WP_038083836.1 | -
D sorbitol dehydrogenase  D fructose producing | NAD+ + D-Sorbitol => D-Fructose + H+ + NADH | cytosol | 1.1.1.15 | WP_038079176.1 | -

Genes: WP_038084930.1, WP_038082871.1, WP_038083836.1, WP_038079176.1